EMBL GEMs Thermosulfurimonas dismutans S95: Membrane Lipid Metabolism
Organism: Thermosulfurimonas dismutans S95
35 reactions and 5 genes.
The model file names no subsystems; reactions are grouped by the subsystem or pathway that their identifiers have in BiGG, VMH, KEGG or MetaCyc, so a group may be only a fragment of its pathway.

- Butanoyl-CoA + FAD <-> Crotonoyl-CoA + FADH2 in the cytosol. Acyl-CoA dehydrogenase (butanoyl-CoA) (EC 1.3.99.3), no gene assigned.
- FAD + Hexanoyl-CoA (n-C6:0CoA) <-> FADH2 + Trans-Hex-2-enoyl-CoA in the cytosol. Acyl-CoA dehydrogenase (hexanoyl-CoA) (EC 1.3.99.3), no gene assigned.
- Decanoyl-CoA (n-C10:0CoA) + FAD <-> Trans-Dec-2-enoyl-CoA + FADH2 in the cytosol. Acyl-CoA dehydrogenase (decanoyl-CoA) (EC 1.3.99.3), no gene assigned.
- Dodecanoyl-CoA (n-C12:0CoA) + FAD -> Trans-Dodec-2-enoyl-CoA + FADH2 in the cytosol. Acyl-CoA dehydrogenase (dodecanoyl-CoA) (EC 1.3.99.3), no gene assigned.
- (S)-3-Hydroxydodecanoyl-CoA <-> Trans-Dodec-2-enoyl-CoA + H2O in the cytosol. 3-hydroxyacyl-CoA dehydratase (3-hydroxydodecanoyl-CoA) (EC 4.2.1.74), no gene assigned.
- FAD + Tetradecanoyl-CoA (n-C14:0CoA) <-> FADH2 + Trans-Tetradec-2-enoyl-CoA in the cytosol. Acyl-CoA dehydrogenase (tetradecanoyl-CoA) (EC 1.3.99.3), no gene assigned.
- Tetradecenoyl-CoA (n-C14:1CoA) <-> Trans-Tetradec-2-enoyl-CoA in the cytosol. 3-cis-2-trans-enoyl-CoA isomerase (EC 5.3.3.8), encoded by WP_068671648.1.
- Hexadecenoyl-CoA (n-C16:1CoA) <-> Trans-Hexadec-2-enoyl-CoA in the cytosol. 3-cis-2-trans-enoyl-CoA isomerase (EC 5.3.3.8), encoded by WP_068671648.1.
- (S)-3-Hydroxyhexadecanoyl-CoA <-> H2O + Trans-Hexadec-2-enoyl-CoA in the cytosol. 3-hydroxyacyl-CoA dehydratase (3-hydroxyhexadecanoyl-CoA) (EC 4.2.1.74), no gene assigned.
- Octadecenoyl-CoA (n-C18:1CoA) <-> Trans-Octadec-2-enoyl-CoA in the cytosol. 3-cis-2-trans-enoyl-CoA isomerase (EC 5.3.3.8), encoded by WP_068671648.1.
- (S)-3-Hydroxyoctadecanoyl-CoA <-> H2O + Trans-Octadec-2-enoyl-CoA in the cytosol. 3-hydroxyacyl-CoA dehydratase (3-hydroxyoctadecanoyl-CoA) (EC 4.2.1.134), no gene assigned.
- (S)-3-Hydroxydodecanoyl-CoA + NAD+ -> 3-Oxododecanoyl-CoA + H+ + NADH in the cytosol. 3-hydroxyacyl-CoA dehydrogenase (3-oxododecanoyl-CoA) (EC 1.1.1.35), encoded by WP_068671648.1.
- (S)-3-Hydroxyhexadecanoyl-CoA + NAD+ -> 3-Oxohexadecanoyl-CoA + H+ + NADH in the cytosol. 3-hydroxyacyl-CoA dehydrogenase (3-oxohexadecanoyl-CoA) (EC 1.1.1.35), encoded by WP_068671648.1.
- Acetyl-CoA + Tetradecanoyl-CoA (n-C14:0CoA) <-> 3-Oxohexadecanoyl-CoA + CoA in the cytosol. Acetyl-CoA C-acyltransferase (tetradecanoyl-CoA) (r) (EC 2.3.1.9), no gene assigned.
- (S)-3-Hydroxyoctadecanoyl-CoA + NAD+ -> 3-Oxooctadecanoyl-CoA + H+ + NADH in the cytosol. 3-hydroxyacyl-CoA dehydrogenase (3-oxooctadecanoyl-CoA) (EC 1.1.1.35), encoded by WP_068671648.1.
- 3-Oxooctadecanoyl-CoA + CoA <-> Acetyl-CoA + Palmitoyl-CoA (n-C16:0CoA) in the cytosol. Acetyl-CoA acyltransferase (hexadecanoyl-CoA), (r), no gene assigned.
- Acetyl-CoA + ATP + Bicarbonate -> ADP + H+ + Malonyl-CoA + Phosphate in the cytosol. Acetyl-CoA carboxylase (EC 6.4.1.2), no gene assigned.
- Acyl carrier protein + Malonyl-CoA <-> CoA + Malonyl-[acyl-carrier protein] in the cytosol. Malonyl-CoA-ACP transacylase (EC 2.3.1.86), encoded by WP_068668493.1.
- Acetoacetyl-ACP + 17 H+ + 5 Malonyl-[acyl-carrier protein] + 12 NADPH -> 5 Acyl carrier protein + 5 CO2 + 6 H2O + Myristoyl-ACP (n-C14:0ACP) + 12 NADP+ in the cytosol. Fatty acid biosynthesis (n-C14:0), no gene assigned.
- Acyl carrier protein + Acetyl-CoA <-> Acetyl-ACP + CoA in the cytosol. Acetyl-CoA ACP transacylase (EC 2.3.1.86), encoded by WP_068668328.1 or WP_068669279.1.
- Acetyl-ACP + H+ + Malonyl-[acyl-carrier protein] -> Acyl carrier protein + Acetoacetyl-ACP + CO2 in the cytosol. Beta-ketoacyl-ACP synthase (EC 2.3.1.86), encoded by WP_068668328.1 or WP_068669279.1.
- Acetyl-CoA + H+ + Malonyl-[acyl-carrier protein] -> Acetoacetyl-ACP + CO2 + CoA in the cytosol. Beta-ketoacyl-ACP synthase (2) (EC 2.3.1.180), encoded by WP_068668328.1 or WP_068669279.1.
- H+ + Malonyl-[acyl-carrier protein] -> Acetyl-ACP + CO2 in the cytosol. Malonyl-ACP decarboxylase (EC 4.1.1.87), encoded by WP_068668328.1 or WP_068669279.1.
- H2O + 0.02 CDPdiacylglycerol (E coli) -> CMP + 2 H+ + 0.02 Phosphatidate (E.coli) in the cytosol. CDP-Diacylglycerol pyrophostatase (Ecoli), no gene assigned.
- CTP + H+ + 0.02 Phosphatidate (E.coli) <-> Diphosphate + 0.02 CDPdiacylglycerol (E coli) in the cytosol. CDP-Diacylglycerol synthetase (Ecoli), encoded by WP_068669539.1.
- Acetoacetyl-CoA + H+ + NADH <-> (S)-3-Hydroxybutanoyl-CoA + NAD+ in the cytosol. 3-hydroxyacyl-CoA dehydrogenase (acetoacetyl-CoA) (EC 1.1.1.35), no gene assigned.
- (S)-3-Hydroxybutanoyl-CoA + NAD+ -> Acetoacetyl-CoA + H+ + NADH in the cytosol. 3-hydroxyacyl-CoA dehydrogenase (acetoacetyl-CoA) (EC 1.1.1.35), encoded by WP_068671648.1.
- 3-Oxohexanoyl-CoA + H+ + NADH <-> (S)-3-Hydroxyhexanoyl-CoA + NAD+ in the cytosol. 3-hydroxyacyl-CoA dehydrogenase (3-oxohexanoyl-CoA) (EC 1.1.1.35), no gene assigned.
- (S)-3-Hydroxyhexanoyl-CoA + NAD+ -> 3-Oxohexanoyl-CoA + H+ + NADH in the cytosol. 3-hydroxyacyl-CoA dehydrogenase (3-oxohexanoyl-CoA) (EC 1.1.1.35), encoded by WP_068671648.1.
- 3-Oxooctanoyl-CoA + H+ + NADH <-> (S)-3-Hydroxyoctanoyl-CoA + NAD+ in the cytosol. 3-hydroxyacyl-CoA dehydrogenase (3-oxooctanoyl-CoA) (EC 1.1.1.35), no gene assigned.
- (S)-3-Hydroxyoctanoyl-CoA + NAD+ -> 3-Oxooctanoyl-CoA + H+ + NADH in the cytosol. 3-hydroxyacyl-CoA dehydrogenase (3-oxooctanoyl-CoA) (EC 1.1.1.35), encoded by WP_068671648.1.
- 3-Oxodecanoyl-CoA + H+ + NADH <-> (S)-3-Hydroxydecanoyl-CoA + NAD+ in the cytosol. 3-hydroxyacyl-CoA dehydrogenase (3-oxodecanoyl-CoA) (EC 1.1.1.35), no gene assigned.
- (S)-3-Hydroxydecanoyl-CoA + NAD+ -> 3-Oxodecanoyl-CoA + H+ + NADH in the cytosol. 3-hydroxyacyl-CoA dehydrogenase (3-oxodecanoyl-CoA) (EC 1.1.1.35), encoded by WP_068671648.1.
- 3-Oxotetradecanoyl-CoA + H+ + NADH <-> (S)-3-Hydroxytetradecanoyl-CoA + NAD+ in the cytosol. 3-hydroxyacyl-CoA dehydrogenase (3-oxotetradecanoyl-CoA) (EC 1.1.1.35), no gene assigned.
- (S)-3-Hydroxytetradecanoyl-CoA + NAD+ -> 3-Oxotetradecanoyl-CoA + H+ + NADH in the cytosol. 3-hydroxyacyl-CoA dehydrogenase (3-oxotetradecanoyl-CoA) (EC 1.1.1.35), encoded by WP_068671648.1.

Genes: WP_068668328.1, WP_068669279.1, WP_068671648.1, WP_068669539.1, WP_068668493.1